Organism: Zea mays
Source: MapMan bin assignment (MapMan store resource 537)

Biosynthesis (7):
LOC100273597, LOC100279319, LOC100280091, LOC100502521, LOC100502522, LOC103648116, LOC103649703

Perception and signal transduction (15):
- LOC103646632 (protein SMAX1-LIKE 4)
- LOC103653403 (Protein SUPPRESSOR OF MAX2 1)
- LOC100384662 (uncharacterized LOC100384662)
- LOC103646487 (uncharacterized LOC103646487)
- LOC100273545 (Protein SMAX1-LIKE 3)
- LOC100275515 (uncharacterized LOC100275515)
- LOC103627842 (protein SMAX1-like)
- LOC103631147 (F-box/LRR-repeat MAX2 homolog)
- LOC103654382 (Protein SMAX1-LIKE 3)
- LOC103641087 (Protein SUPPRESSOR OF MAX2 1)
- LOC100284268 (uncharacterized LOC100284268)
- LOC100272383 (Protein SMAX1-LIKE 3)
- LOC103639460 (strigolactone esterase D14)
- LOC103641545 (Protein SMAX1-LIKE 4)
- LOC100381787 (uncharacterized LOC100381787)

MapMan bin: Phytohormone action > strigolactone
Identifier: 11.9
Parent bin: Phytohormone action
Child terms with annotated genes: Phytohormone action > strigolactone > biosynthesis (7); Phytohormone action > strigolactone > perception and signal transduction (15)
